Fatty acid biosynthesis in Cynoglossus semilaevis

Class: Lipid metabolism. Proteins placed by automatic annotation (unreviewed entries).

Member: 3-hydroxyacyl-[acyl-carrier-protein] dehydratase (EC 4.2.1.59); 3-oxoacyl-[acyl-carrier-protein] reductase (EC 1.1.1.100); beta-ketoacyl-[acyl-carrier-protein] synthase I (EC 2.3.1.41); [acyl-carrier-protein] S-malonyltransferase (EC 2.3.1.39); enoyl-[acyl-carrier-protein] reductase (NADPH, Re-specific) (EC 1.3.1.39); enoyl-[acyl-carrier-protein] reductase (EC 1.3.1.104); oleoyl-[acyl-carrier-protein] hydrolase (EC 3.1.2.14); [acyl-carrier-protein] S-acetyltransferase (EC 2.3.1.38). Genes: ENSCSEG00000016142.1 (A0A3P8WFV6)
  a (3R)-hydroxyacyl-[ACP] = a (2E)-enoyl-[ACP] + H2O [RHEA:13097]
  (3R)-hydroxydecanoyl-[ACP] = (2E)-decenoyl-[ACP] + H2O [RHEA:41860]
  a (3R)-hydroxyacyl-[ACP] + NADP(+) = a 3-oxoacyl-[ACP] + NADPH + H(+) [RHEA:17397]
  a fatty acyl-[ACP] + malonyl-[ACP] + H(+) = a 3-oxoacyl-[ACP] + holo-[ACP] + CO2 [RHEA:22836]
  holo-[ACP] + malonyl-CoA = malonyl-[ACP] + CoA [RHEA:41792]
  hexanoyl-[ACP] + malonyl-[ACP] + H(+) = 3-oxooctanoyl-[ACP] + holo-[ACP] + CO2 [RHEA:41836]
  decanoyl-[ACP] + malonyl-[ACP] + H(+) = 3-oxododecanoyl-[ACP] + holo-[ACP] + CO2 [RHEA:41868]
  dodecanoyl-[ACP] + malonyl-[ACP] + H(+) = 3-oxotetradecanoyl-[ACP] + holo-[ACP] + CO2 [RHEA:41884]
  octanoyl-[ACP] + malonyl-[ACP] + H(+) = 3-oxodecanoyl-[ACP] + holo-[ACP] + CO2 [RHEA:41852]
  tetradecanoyl-[ACP] + malonyl-[ACP] + H(+) = 3-oxohexadecanoyl-[ACP] + holo-[ACP] + CO2 [RHEA:41900]
  butanoyl-[ACP] + malonyl-[ACP] + H(+) = 3-oxohexanoyl-[ACP] + holo-[ACP] + CO2 [RHEA:41820]
  a 2,3-saturated acyl-[ACP] + NADP(+) = a (2E)-enoyl-[ACP] + NADPH + H(+) [RHEA:22564]
  (3R)-hydroxyhexadecanoyl-[ACP] = (2E)-hexadecenoyl-[ACP] + H2O [RHEA:41908]
  3-oxohexanoyl-[ACP] + NADPH + H(+) = (3R)-hydroxyhexanoyl-[ACP] + NADP(+) [RHEA:41824]
  hexadecanoyl-[ACP] + malonyl-[ACP] + H(+) = 3-oxooctadecanoyl-[ACP] + holo-[ACP] + CO2 [RHEA:41916]
  3-oxohexadecanoyl-[ACP] + NADPH + H(+) = (3R)-hydroxyhexadecanoyl-[ACP] + NADP(+) [RHEA:41904]
  (3R)-hydroxyoctanoyl-[ACP] = (2E)-octenoyl-[ACP] + H2O [RHEA:41844]
  (2E)-butenoyl-[ACP] + NADPH + H(+) = butanoyl-[ACP] + NADP(+) [RHEA:41812]
  3-oxooctanoyl-[ACP] + NADPH + H(+) = (3R)-hydroxyoctanoyl-[ACP] + NADP(+) [RHEA:41840]
  (3R)-hydroxytetradecanoyl-[ACP] = (2E)-tetradecenoyl-[ACP] + H2O [RHEA:41892]
  (3R)-hydroxydodecanoyl-[ACP] = (2E)-dodecenoyl-[ACP] + H2O [RHEA:41876]
  3-oxobutanoyl-[ACP] + NADPH + H(+) = (3R)-hydroxybutanoyl-[ACP] + NADP(+) [RHEA:41804]
  (3R)-hydroxyhexanoyl-[ACP] = (2E)-hexenoyl-[ACP] + H2O [RHEA:41828]
  3-oxodecanoyl-[ACP] + NADPH + H(+) = (3R)-hydroxydecanoyl-[ACP] + NADP(+) [RHEA:41856]
  (3R)-hydroxybutanoyl-[ACP] = (2E)-butenoyl-[ACP] + H2O [RHEA:41808]
  hexadecanoyl-[ACP] + H2O = hexadecanoate + holo-[ACP] + H(+) [RHEA:41932]
  (2E)-hexenoyl-[ACP] + NADPH + H(+) = hexanoyl-[ACP] + NADP(+) [RHEA:41832]
  (2E)-hexadecenoyl-[ACP] + NADPH + H(+) = hexadecanoyl-[ACP] + NADP(+) [RHEA:41912]
  tetradecanoyl-[ACP] + H2O = tetradecanoate + holo-[ACP] + H(+) [RHEA:30123]
  holo-[ACP] + acetyl-CoA = acetyl-[ACP] + CoA [RHEA:41788]
  (2E)-octadecenoyl-[ACP] + NADPH + H(+) = octadecanoyl-[ACP] + NADP(+) [RHEA:41928]
  3-oxododecanoyl-[ACP] + NADPH + H(+) = (3R)-hydroxydodecanoyl-[ACP] + NADP(+) [RHEA:41872]
  (2E)-decenoyl-[ACP] + NADPH + H(+) = decanoyl-[ACP] + NADP(+) [RHEA:41864]
  (2E)-dodecenoyl-[ACP] + NADPH + H(+) = dodecanoyl-[ACP] + NADP(+) [RHEA:41880]
  acetyl-[ACP] + malonyl-[ACP] + H(+) = 3-oxobutanoyl-[ACP] + holo-[ACP] + CO2 [RHEA:41800]
  3-oxotetradecanoyl-[ACP] + NADPH + H(+) = (3R)-hydroxytetradecanoyl-[ACP] + NADP(+) [RHEA:41888]
  3-oxooctadecanoyl-[ACP] + NADPH + H(+) = (3R)-hydroxyoctadecanoyl-[ACP] + NADP(+) [RHEA:41920]
  (2E)-tetradecenoyl-[ACP] + NADPH + H(+) = tetradecanoyl-[ACP] + NADP(+) [RHEA:41896]
  (2E)-octenoyl-[ACP] + NADPH + H(+) = octanoyl-[ACP] + NADP(+) [RHEA:41848]
  (3R)-hydroxyoctadecanoyl-[ACP] = (2E)-octadecenoyl-[ACP] + H2O [RHEA:41924]
Member: very-long-chain 3-oxoacyl-CoA synthase (EC 2.3.1.199). Genes: ELOVL4 (A0A3P8VPB3), ELOVL1 (A0A3P8WF17), ELOVL7 (A0A3P8WL58)
  a very-long-chain acyl-CoA + malonyl-CoA + H(+) = a very-long-chain 3-oxoacyl-CoA + CO2 + CoA [RHEA:32727]
Member: very-long-chain 3-oxoacyl-CoA synthase (EC 2.3.1.199). Genes: ELOVL6 (A0A3P8UQF7)
  a very-long-chain acyl-CoA + malonyl-CoA + H(+) = a very-long-chain 3-oxoacyl-CoA + CO2 + CoA [RHEA:32727]
  hexadecanoyl-CoA + malonyl-CoA + H(+) = 3-oxooctadecanoyl-CoA + CO2 + CoA [RHEA:35315]
  (9Z,12Z,15Z)-octadecatrienoyl-CoA + malonyl-CoA + H(+) = (11Z,14Z,17Z)-3-oxoeicosatrienoyl-CoA + CO2 + CoA [RHEA:36523]
  (9Z,12Z)-octadecadienoyl-CoA + malonyl-CoA + H(+) = (11Z,14Z)-3-oxoicosa-11,14-dienoyl-CoA + CO2 + CoA [RHEA:36503]
  (9Z)-octadecenoyl-CoA + malonyl-CoA + H(+) = 3-oxo-(11Z)-eicosenoyl-CoA + CO2 + CoA [RHEA:36511]
  (9Z)-hexadecenoyl-CoA + malonyl-CoA + H(+) = 3-oxo-(11Z)-octadecenoyl-CoA + CO2 + CoA [RHEA:39675]
  dodecanoyl-CoA + malonyl-CoA + H(+) = 3-oxotetradecanoyl-CoA + CO2 + CoA [RHEA:60140]
  tetradecanoyl-CoA + malonyl-CoA + H(+) = 3-oxohexadecanoyl-CoA + CO2 + CoA [RHEA:39167]
Member: very-long-chain 3-oxoacyl-CoA synthase (EC 2.3.1.199). Genes: ELOVL6 (A0A3P8WLY9)
  a very-long-chain acyl-CoA + malonyl-CoA + H(+) = a very-long-chain 3-oxoacyl-CoA + CO2 + CoA [RHEA:32727]
  hexadecanoyl-CoA + malonyl-CoA + H(+) = 3-oxooctadecanoyl-CoA + CO2 + CoA [RHEA:35315]
  dodecanoyl-CoA + malonyl-CoA + H(+) = 3-oxotetradecanoyl-CoA + CO2 + CoA [RHEA:60140]
  tetradecanoyl-CoA + malonyl-CoA + H(+) = 3-oxohexadecanoyl-CoA + CO2 + CoA [RHEA:39167]
Member: [acyl-carrier-protein] S-malonyltransferase (EC 2.3.1.39). Genes: ENSCSEG00000006666.1 (A0A3P8V773), ENSCSEG00000019391.1 (A0A3P8WS46), ENSCSEG00000019389.1 (A0A3P8WZZ4)
  holo-[ACP] + malonyl-CoA = malonyl-[ACP] + CoA [RHEA:41792]
Member: very-long-chain (3R)-3-hydroxyacyl-CoA dehydratase (EC 4.2.1.134). Genes: ENSCSEG00000000449.1 (A0A3P8UK17), ENSCSEG00000003470.1 (A0A3P8UX72), ENSCSEG00000018410.1 (A0A3P8WQK9), ENSCSEG00000019267.1 (A0A3P8WRL8)
  a very-long-chain (3R)-3-hydroxyacyl-CoA = a very-long-chain (2E)-enoyl-CoA + H2O [RHEA:45812]
  (3R)-hydroxyhexadecanoyl-CoA = (2E)-hexadecenoyl-CoA + H2O [RHEA:39159]
